Pathogenic Escherichia coli infection - Klebsiella variicola DSM 15968
KEGG pathway kvq05130
Organism: Klebsiella variicola DSM 15968 (Prokaryotes > Bacteria > Enterobacteria > Klebsiella)
Projected from a reference pathway through KEGG orthologs, so not all of it need apply to this organism.
Class: Human Diseases > Infectious disease: bacterial

Enteropathogenic E. coli (EPEC) and enterohemorrhagic E. coli (EHEC) are closely related pathogenic strains of Escherichia coli. The hallmark of EPEC/EHEC infections is induction of attaching and effacing (A/E) lesions that damage intestinal epithelial cells. The capacity to form A/E lesions is encoded mainly by the locus of enterocyte effacement (LEE) pathogenicity island. Tir, Map, EspF, EspG are known LEE-encoded effector proteins secreted via the type III secretion system, which is also LEE-encoded, into the host cell. EPEC and EHEC Tir's link the extracellular bacterium to the cell cytoskeleton. Map and EspF are involved in mitochondrion membrane permeabilization. EspG interacts with tubulins and stimulates microtubule destabilization. LEE-encoded adhesin or intimin (Eae) is exported via the general secretory pathway to the periplasm, where it is inserted into the outer membrane. In addition to Tir, two potential host cell-carried intimin receptors, beta1 integrin (ITGB1) and nucleolin (NCL), have so far been identified. The distinguishing feature of EHEC is the elaboration of Shiga-like toxin (Stx). Stx cleaves ribosomal RNA, thereby disrupting protein synthesis and killing the intoxicated epithelial or endothelial cells.

## Genes
* SP68_00915: type I glyceraldehyde-3-phosphate dehydrogenase [K00134; EC 1.2.1.12]
* SP68_25005: type I glyceraldehyde-3-phosphate dehydrogenase [K00134; EC 1.2.1.12]
